Organism: Vanilla planifolia
Source: MapMan bin assignment (PLAZA 5.0)

Genes assigned to this bin (2):
- HPP92_007980
- HPP92_014131

MapMan bin: RNA processing > RNA surveillance > exosome complex > associated co-factor activities > exoribonuclease (RRP6L)
Identifier: 16.4.1.2.1
Parent bin: RNA processing > RNA surveillance > exosome complex > associated co-factor activities
